Riboflavin metabolism in Leuconostoc gasicomitatum LMG 18811
Subsystem of KBase model GCF_000196855.1, a genome-scale metabolic model of Leuconostoc gasicomitatum LMG 18811. It holds 9 reactions and 1 gene.
The model file names no subsystems; reactions are grouped by the subsystem or pathway that their identifiers have in BiGG, VMH, KEGG or MetaCyc, so a group may be only a fragment of its pathway.

1. D-ribulose 5-phosphate formate-lyase (L-3,4-dihydroxybutan-2-one 4-phosphate-forming), EC 4.1.99.12
   D-Ribulose5-phosphate -> Formate + H+ + 3-4-dihydroxy-2-butanone4-phosphate  (cytosol)

2. 5-amino-6-(D-ribitylamino)uracil butanedionetransferase, EC 2.5.1.78
   4--1-D-Ribitylamino-5-aminouracil + 3-4-dihydroxy-2-butanone4-phosphate -> 2 H2O + Phosphate + H+ + 6-7-Dimethyl-8--1-D-ribityllumazine  (cytosol)

3. 6,7-Dimethyl-8-(1-D-ribityl)lumazine:6,7-dimethyl-8-(1-D-ribityl)lumazine 2,3-butanediyltransferase, EC 2.5.1.9
   H+ + 2 6-7-Dimethyl-8--1-D-ribityllumazine -> Riboflavin + 4--1-D-Ribitylamino-5-aminouracil  (cytosol)

4. ATP:riboflavin 5'-phosphotransferase, EC 2.7.1.26
   ATP + Riboflavin <-> ADP + FMN + H+  (cytosol)
   Genes: ribF [LEGAS_RS04020]

5. ATP:FMN adenylyltransferase, EC 2.7.7.2
   ATP + FMN -> PPi + FAD  (cytosol)
   Genes: ribF [LEGAS_RS04020]

6. GTP 7,8-8,9-dihydrolase (diphosphate-forming), EC 3.5.4.25
   3 H2O + GTP -> PPi + Formate + 3 H+ + 2,5-Diamino-6-(5'-phosphoribosylamino)-4-pyrimidineone  (cytosol)

7. 2,5-Diamino-6-hydroxy-4-(5-phosphoribosylamino)-pyrimidine 2-aminohydrolase, EC 3.5.4.26
   H2O + H+ + 2,5-Diamino-6-(5'-phosphoribosylamino)-4-pyrimidineone -> NH3 + 5-Amino-6--5-phosphoribosylaminouracil  (cytosol)

8. 5-amino-6-(5-phosphoribitylamino)uracil:NADP+ 1'-oxidoreductase, EC 1.1.1.193
   NADPH + H+ + 5-Amino-6--5-phosphoribosylaminouracil -> NADP + 5-Amino-6--5-phosphoribitylaminouracil  (cytosol)

9. pyrimidine phosphatase, EC 3.1.3.-, 3.1.3.104
   H2O + 5-Amino-6--5-phosphoribitylaminouracil -> Phosphate + 4--1-D-Ribitylamino-5-aminouracil  (cytosol)